Organism: Persicimonas caeni. Proteins placed by automatic annotation (unreviewed entries).

Sub-pathway: S-adenosylmethioninamine from S-adenosyl-L-methionine
Step 1 of 1: adenosylmethionine decarboxylase (EC 4.1.1.50). Genes: speD (FIV42_23345, A0A4Y6PZ20)
  S-adenosyl-L-methionine + H(+) = S-adenosyl 3-(methylsulfanyl)propylamine + CO2 [RHEA:15981]

Pathway: S-adenosylmethioninamine biosynthesis (amine and polyamine biosynthesis) in Persicimonas caeni.
